Histidine metabolism - Folsomia candida
KEGG pathway fcd00340
Organism: Folsomia candida (Eukaryotes > Animals > other Arthropods > Springtails)
The steps and any description are KEGG's general ones. This genome's genes are matched to them by orthology.
Class: Metabolism > Amino acid metabolism

Histidine degradation, histidine => N-formiminoglutamate => glutamate (module M00045, complete in this genome):
1) L-Histidine => Urocanate. L-Histidine <=> Urocanate + Ammonia (R01168, EC 4.3.1.3). Catalysed by histidine ammonia-lyase: 110846312.
2) Urocanate => 4-Imidazolone-5-propanoate. 4-Imidazolone-5-propanoate <=> Urocanate + H2O (R02914, EC 4.2.1.49). Catalysed by urocanate hydratase: 110847656.
3) 4-Imidazolone-5-propanoate => N-Formimino-L-glutamate. 4-Imidazolone-5-propanoate + H2O <=> N-Formimino-L-glutamate (R02288, EC 3.5.2.7). Catalysed by imidazolonepropionase: 110850403.
4) N-Formimino-L-glutamate => N-Formyl-L-glutamate. Reaction R02286. No gene is listed for this step.
5) N-Formyl-L-glutamate => L-Glutamate. Reaction R00525. No gene is listed for this step.
  Alternative to steps 4-5: N-Formimino-L-glutamate <=> L-Glutamate. 5-Formiminotetrahydrofolate + L-Glutamate <=> Tetrahydrofolate + N-Formimino-L-glutamate (R02287, EC 2.1.2.5). Catalysed by glutamate formiminotransferase / formiminotetrahydrofolate cyclodeaminase: 110847093, 110862973.

Further reactions:
  S-(Hercyn-2-yl)-L-cysteine S-oxide => Ergothioneine. S-(Hercyn-2-yl)-L-cysteine S-oxide + Reduced acceptor <=> Ergothioneine + Pyruvate + Ammonia + Acceptor (R11023, EC 4.4.1.36). Catalysed by hercynylcysteine S-oxide lyase: 110858870.
  Imidazole-4-acetaldehyde => Imidazole-4-acetate. Imidazole-4-acetaldehyde + NAD+ + H2O <=> Imidazole-4-acetate + NADH + H+ (R04065, EC 1.2.1.3). Catalysed by aldehyde dehydrogenase (NAD+): Aldh (110848255), 110855964, 110862347, 110863339; aldehyde dehydrogenase family 7 member A1: Aldh7A1 (110857963).
  Carnosine => L-Histidine. Carnosine + H2O <=> beta-Alanine + L-Histidine (R01166, EC 3.4.13.18). Catalysed by cytosolic nonspecific dipeptidase: 110845061, Cndp2 (110850716).
  L-Histidine => Histamine. L-Histidine <=> Histamine + CO2 (R01167, EC 4.1.1.22). Catalysed by histidine decarboxylase: Hdc (110842279).
  Methylimidazole acetaldehyde => Methylimidazoleacetic acid. Methylimidazole acetaldehyde + NAD+ + H2O <=> Methylimidazoleacetic acid + NADH + H+ (R04996, EC 1.2.1.5). Catalysed by aldehyde dehydrogenase (NAD(P)+): 110852080, 110852251.
  Carnosine => beta-Alanyl-N(pi)-methyl-L-histidine. S-Adenosyl-L-methionine + Carnosine <=> S-Adenosyl-L-homocysteine + beta-Alanyl-N(pi)-methyl-L-histidine (R02144, EC 2.1.1.22). Catalysed by carnosine N-methyltransferase: 110843989.

Modules complete in this genome:
  Histidine degradation, histidine => N-formiminoglutamate => glutamate (M00045)
